# Pentose and glucuronate interconversions - Malassezia globosa
KEGG pathway mgl00040
Organism: Malassezia globosa (Eukaryotes > Fungi > Basidiomycetes > Malasseziomycetes)
Derived from the reference map by orthology, which does not show that the pathway is active here.
Class: Metabolism > Carbohydrate metabolism

[Reactions]
* UDP-glucose <=> UDP-glucuronate. UDP-glucose + H2O + 2 NAD+ <=> UDP-glucuronate + 2 NADH + 2 H+ (R00286, EC 1.1.1.22). Catalysed by UDPglucose 6-dehydrogenase: MGL_2955.
* Xylitol <=> D-Xylulose. Xylitol + NAD+ <=> D-Xylulose + NADH + H+ (R01896, EC 1.1.1.9). Catalysed by D-xylulose reductase: MGL_4135.
* D-Xylulose <=> D-Xylulose 5-phosphate. ATP + D-Xylulose <=> ADP + D-Xylulose 5-phosphate (R01639, EC 2.7.1.17). Catalysed by xylulokinase: MGL_3269.
* L-Glyceraldehyde => Glycerol. L-Glyceraldehyde + NADPH + H+ <=> Glycerol + NADP+ (R10563, EC 1.1.1.372). Catalysed by L-glyceraldehyde reductase: MGL_4016.
* D-Glucose 1-phosphate => UDP-glucose. UTP + D-Glucose 1-phosphate <=> Diphosphate + UDP-glucose (R00289, EC 2.7.7.9). Catalysed by UTP--glucose-1-phosphate uridylyltransferase: MGL_1459.
* D-Ribulose 5-phosphate <=> D-Xylulose 5-phosphate (R01529, EC 5.1.3.1). Catalysed by ribulose-phosphate 3-epimerase: MGL_1861.
* D-Ribulose <=> D-Ribulose 5-phosphate. ATP + D-Ribulose <=> ADP + D-Ribulose 5-phosphate (R01526, EC 2.7.1.47). Catalysed by D-ribulokinase: MGL_0043.

[Compounds on the reference map, across all species]
Pyruvate; 2-Oxoglutarate; UDP-glucose; D-Glucose 1-phosphate; Glycerone phosphate; Glycerol; UDP-glucuronate; D-Xylose; D-Glucuronate; D-Ribulose 5-phosphate; 2-Dehydro-3-deoxy-D-gluconate; D-Arabinose; D-Xylulose 5-phosphate; L-Arabinose; Glycolaldehyde; D-Ribulose; D-Xylulose; L-Xylulose; D-Galacturonate; Xylitol; 2,5-Dioxopentanoate; Pectate; Ribitol; D-Lyxose; D-Xylonate; L-Ribulose; D-Mannonate; L-Arabitol; D-Tagaturonate; 3-Dehydro-L-gulonate; Pectin; CDP-ribitol; L-Gulonate; D-Altronate; D-Fructuronate; D-Ribitol 5-phosphate; L-Ribulose 5-phosphate; L-Lyxose; D-Arabitol; D-Xylonolactone; Digalacturonate; L-Glyceraldehyde; D-Xylono-1,4-lactone; beta-D-Glucuronoside; L-Xylulose 5-phosphate; 2-Dehydro-3-deoxy-D-xylonate; 5-Dehydro-4-deoxy-D-glucuronate; (4S)-4,6-Dihydroxy-2,5-dioxohexanoate; (4R,5S)-4,5,6-Trihydroxy-2,3-dioxohexanoate; D-Glucuronate 1-phosphate; L-Xylonate; L-Lyxonate; 4-(4-Deoxy-alpha-D-gluc-4-enuronosyl)-D-galacturonate; L-Xylulose 1-phosphate; 3-Dehydro-L-gulonate 6-phosphate; L-Galactonate; 2-Dehydro-3-deoxy-L-galactonate; D-Ribulose 1-phosphate; 4-Deoxy-L-threo-hex-4-enopyranuronate

[Related pathways]
* Glycolysis / Gluconeogenesis; Citrate cycle (TCA cycle); Pentose phosphate pathway; Galactose metabolism; Ascorbate and aldarate metabolism; Starch and sucrose metabolism; Amino sugar and nucleotide sugar metabolism; Glycerolipid metabolism; Inositol phosphate metabolism; Riboflavin metabolism
